Alpha-ribazole biosynthesis in Deinococcus indicus

Class: Nucleoside biosynthesis. Proteins placed by automatic annotation (unreviewed entries).

Sub-pathway: alpha-ribazole from 5,6-dimethylbenzimidazole
Step 1 of 2: nicotinate-nucleotide--dimethylbenzimidazole phosphoribosyltransferase (EC 2.4.2.21). Genes: cobT (CBQ26_21040, A0A246BDI2)
  5,6-dimethylbenzimidazole + nicotinate beta-D-ribonucleotide = alpha-ribazole 5'-phosphate + nicotinate + H(+) [RHEA:11196]
